# LRRC38
Organism: Homo sapiens
Evidence: text mining, prediction, high-throughput screens or automatic expansion of pathway diagrams; not curated as such by hand
Identifier: Q5VT99
Protein name: Leucine-rich repeat-containing protein 38

Text-mined or predicted regulation:
- Transcription factors without a cited paper, each regulates transcription of LRRC38: CEBPA, CTCF, EGR1, RUNX1, STAT1 [PAZAR, DoRothEA confidence D]

Intercellular roles and location: cell surface, ion channel, plasma membrane, plasma membrane transmembrane, transmembrane, transporter